A KEGG organism pathway
Organism: Olleya aquimaris (Prokaryotes > Bacteria > Bacteroidota > Olleya)
The steps and any description are KEGG's general ones. This genome's genes are matched to them by orthology.

Genes:
  DZC78_07385: 16S ribosomal RNA [K01977]
  DZC78_07415: 16S ribosomal RNA [K01977]
  DZC78_15305: 16S ribosomal RNA [K01977]
  DZC78_15335: 16S ribosomal RNA [K01977]
  DZC78_07370: 23S ribosomal RNA [K01980]
  DZC78_07400: 23S ribosomal RNA [K01980]
  DZC78_15320: 23S ribosomal RNA [K01980]
  DZC78_15350: 23S ribosomal RNA [K01980]
  rrf (DZC78_07365): 5S ribosomal RNA [K01985]
  rrf (DZC78_07395): 5S ribosomal RNA [K01985]
  rrf (DZC78_15325): 5S ribosomal RNA [K01985]
  rrf (DZC78_15355): 5S ribosomal RNA [K01985]
  DZC78_01350: 30S ribosomal protein S1 [K02945]
  rpsB (DZC78_12230): 30S ribosomal protein S2 [K02967]
  DZC78_06905: 30S ribosomal protein S3 [K02982]
  DZC78_06810: 30S ribosomal protein S4 [K02986]
  DZC78_06850: 30S ribosomal protein S5 [K02988]
  DZC78_15490: 30S ribosomal protein S6 [K02990]
  DZC78_06950: 30S ribosomal protein S7 [K02992]
  DZC78_06865: 30S ribosomal protein S8 [K02994]
  DZC78_12235: 30S ribosomal protein S9 [K02996]
  DZC78_06940: 30S ribosomal protein S10 [K02946]
  DZC78_06815: 30S ribosomal protein S11 [K02948]
  DZC78_06955: 30S ribosomal protein S12 [K02950]
  DZC78_06820: 30S ribosomal protein S13 [K02952]
  DZC78_06870: 30S ribosomal protein S14 [K02954]
  DZC78_12625: 30S ribosomal protein S15 [K02956]
  DZC78_08680: 30S ribosomal protein S16 [K02959]
  DZC78_06890: 30S ribosomal protein S17 [K02961]
  rpsR (DZC78_15495): 30S ribosomal protein S18 [K02963]
  DZC78_06915: 30S ribosomal protein S19 [K02965]
  DZC78_06575: 30S ribosomal protein S20 [K02968]
  DZC78_07920: 30S ribosomal protein S21 [K02970]
  DZC78_14100: 30S ribosomal protein S21 [K02970]
  DZC78_07050: 30S ribosomal protein THX [K19033]
  DZC78_14160: 50S ribosomal protein L1 [K02863]
  DZC78_06920: 50S ribosomal protein L2 [K02886]
  DZC78_06935: 50S ribosomal protein L3 [K02906]
  DZC78_06930: 50S ribosomal protein L4 [K02926]
  DZC78_06875: 50S ribosomal protein L5 [K02931]
  DZC78_06860: 50S ribosomal protein L6 [K02933]
  DZC78_15500: 50S ribosomal protein L9 [K02939]
  DZC78_14165: 50S ribosomal protein L10 [K02864]
  rplK (DZC78_14155): 50S ribosomal protein L11 [K02867]
  DZC78_14170: 50S ribosomal protein L7/L12 [K02935]
  DZC78_12240: 50S ribosomal protein L13 [K02871]
  DZC78_06885: 50S ribosomal protein L14 [K02874]
  DZC78_06840: 50S ribosomal protein L15 [K02876]
  DZC78_06900: 50S ribosomal protein L16 [K02878]
  DZC78_06800: 50S ribosomal protein L17 [K02879]
  DZC78_06855: 50S ribosomal protein L18 [K02881]
  DZC78_15390: 50S ribosomal protein L19 [K02884]
  DZC78_15285: 50S ribosomal protein L20 [K02887]
  rplU (DZC78_11595): 50S ribosomal protein L21 [K02888]
  DZC78_06910: 50S ribosomal protein L22 [K02890]
  DZC78_06925: 50S ribosomal protein L23 [K02892]
  DZC78_06880: 50S ribosomal protein L24 [K02895]
  DZC78_11900: 50S ribosomal protein L25/general stress protein Ctc [K02897]
  DZC78_11600: 50S ribosomal protein L27 [K02899]
  DZC78_05675: 50S ribosomal protein L28 [K02902]
  DZC78_06895: 50S ribosomal protein L29 [K02904]
  DZC78_06845: 50S ribosomal protein L30 [K02907]
  DZC78_05155: type B 50S ribosomal protein L31 [K02909]
  rpmF (DZC78_09770): 50S ribosomal protein L32 [K02911]
  rpmG (DZC78_05670): 50S ribosomal protein L33 [K02913]
  DZC78_05100: 50S ribosomal protein L34 [K02914]
  DZC78_15290: 50S ribosomal protein L35 [K02916]
  DZC78_06825: 50S ribosomal protein L36 [K02919]

This pathway is Ribosome - Olleya aquimaris.
KEGG pathway oaq03010
Class: Genetic Information Processing > Translation
